# Aminoacyl-tRNA biosynthesis - Anser cygnoides (swan goose)
KEGG pathway acyg00970
Organism: Anser cygnoides (swan goose) (Eukaryotes > Animals > Birds > Anseriformes)
The steps and any description are KEGG's general ones. This genome's genes are matched to them by orthology.
Class: Genetic Information Processing > Translation

Reactions:
L-Tyrosine => L-Tyrosyl-tRNA(Tyr). ATP + L-Tyrosine + tRNA(Tyr) <=> AMP + Diphosphate + L-Tyrosyl-tRNA(Tyr) (R02918, EC 6.1.1.1). Catalysed by tyrosyl-tRNA synthetase: YARS2 (106030973), YARS1 (106038076).
L-Alanine => L-Alanyl-tRNA. ATP + L-Alanine + tRNA(Ala) <=> AMP + Diphosphate + L-Alanyl-tRNA (R03038, EC 6.1.1.7). Catalysed by alanyl-tRNA synthetase: AARS2 (106029752), AARS1 (106033181).
L-Arginine => L-Arginyl-tRNA(Arg). ATP + L-Arginine + tRNA(Arg) <=> AMP + Diphosphate + L-Arginyl-tRNA(Arg) (R03646, EC 6.1.1.19). Catalysed by arginyl-tRNA synthetase: RARS1 (106034393), RARS2 (106035352).
L-Asparagine => L-Asparaginyl-tRNA(Asn). ATP + L-Asparagine + tRNA(Asn) <=> AMP + Diphosphate + L-Asparaginyl-tRNA(Asn) (R03648, EC 6.1.1.22). Catalysed by asparaginyl-tRNA synthetase: NARS2 (106039867), NARS1 (106044907).
L-Asparaginyl-tRNA(Asn) => L-Aspartyl-tRNA(Asn). L-Asparaginyl-tRNA(Asn) + L-Glutamate + Orthophosphate + ADP <=> L-Aspartyl-tRNA(Asn) + L-Glutamine + ATP + H2O (R04212, EC 6.3.5.6). Catalysed by aspartyl-tRNA(Asn)/glutamyl-tRNA(Gln) amidotransferase subunit A: QRSL1 (106032613); aspartyl-tRNA(Asn)/glutamyl-tRNA(Gln) amidotransferase subunit B: GATB (106032247).
L-Cysteine => L-Cysteinyl-tRNA(Cys). ATP + L-Cysteine + tRNA(Cys) <=> AMP + Diphosphate + L-Cysteinyl-tRNA(Cys) (R03650, EC 6.1.1.16). Catalysed by cysteinyl-tRNA synthetase: CARS1 (106042604), CARS2 (106044457).
L-Glutamine => Glutaminyl-tRNA. ATP + L-Glutamine + tRNA(Gln) <=> AMP + Diphosphate + Glutaminyl-tRNA (R03652, EC 6.1.1.18). Catalysed by glutaminyl-tRNA synthetase: QARS1 (106035430).
Glutaminyl-tRNA => L-Glutamyl-tRNA(Gln). Glutaminyl-tRNA + L-Glutamate + Orthophosphate + ADP <=> L-Glutamyl-tRNA(Gln) + L-Glutamine + ATP + H2O (R03905, EC 6.3.5.7). Catalysed by aspartyl-tRNA(Asn)/glutamyl-tRNA(Gln) amidotransferase subunit A: QRSL1; aspartyl-tRNA(Asn)/glutamyl-tRNA(Gln) amidotransferase subunit B: GATB.
Glycine => Glycyl-tRNA(Gly). ATP + Glycine + tRNA(Gly) <=> AMP + Diphosphate + Glycyl-tRNA(Gly) (R03654, EC 6.1.1.14). Catalysed by glycyl-tRNA synthetase: GARS1 (106036797).
L-Histidine => L-Histidyl-tRNA(His). ATP + L-Histidine + tRNA(His) <=> AMP + Diphosphate + L-Histidyl-tRNA(His) (R03655, EC 6.1.1.21). Catalysed by histidyl-tRNA synthetase: HARS1 (106049647), 106049648.
L-Isoleucine => L-Isoleucyl-tRNA(Ile). ATP + L-Isoleucine + tRNA(Ile) <=> AMP + Diphosphate + L-Isoleucyl-tRNA(Ile) (R03656, EC 6.1.1.5). Catalysed by isoleucyl-tRNA synthetase: IARS2 (106031624), IARS1 (106040078).
L-Leucine => L-Leucyl-tRNA. ATP + L-Leucine + tRNA(Leu) <=> AMP + Diphosphate + L-Leucyl-tRNA (R03657, EC 6.1.1.4). Catalysed by leucyl-tRNA synthetase: LARS1 (106032727), LARS2 (106038347).
L-Lysine => L-Lysyl-tRNA. ATP + L-Lysine + tRNA(Lys) <=> AMP + Diphosphate + L-Lysyl-tRNA (R03658, EC 6.1.1.6). Catalysed by lysyl-tRNA synthetase, class II: KARS1 (106046607).
L-Methionine => L-Methionyl-tRNA. ATP + L-Methionine + tRNA(Met) <=> AMP + Diphosphate + L-Methionyl-tRNA (R03659, EC 6.1.1.10). Catalysed by methionyl-tRNA synthetase: MARS2 (106037645), MARS1 (106049587).
L-Methionyl-tRNA + 10-Formyltetrahydrofolate <=> Tetrahydrofolate + N-Formylmethionyl-tRNA (R03940, EC 2.1.2.9). Catalysed by methionyl-tRNA formyltransferase: MTFMT (106036425).
L-Phenylalanine => L-Phenylalanyl-tRNA(Phe). ATP + L-Phenylalanine + tRNA(Phe) <=> AMP + Diphosphate + L-Phenylalanyl-tRNA(Phe) (R03660, EC 6.1.1.20). Catalysed by phenylalanyl-tRNA synthetase alpha chain: FARS2 (106034880), FARSA (125181681); phenylalanyl-tRNA synthetase beta chain: FARSB (106036187).
L-Proline => L-Prolyl-tRNA(Pro). ATP + L-Proline + tRNA(Pro) <=> AMP + Diphosphate + L-Prolyl-tRNA(Pro) (R03661, EC 6.1.1.15). Catalysed by prolyl-tRNA synthetase: PARS2 (106032930); bifunctional glutamyl/prolyl-tRNA synthetase: EPRS1 (106031563).
L-Serine => L-Seryl-tRNA(Ser). ATP + L-Serine + tRNA(Ser) <=> AMP + Diphosphate + L-Seryl-tRNA(Ser) (R03662, EC 6.1.1.11). Catalysed by seryl-tRNA synthetase: SARS1 (106046117), SARS2 (136787477).
L-Threonine => L-Threonyl-tRNA(Thr). ATP + L-Threonine + tRNA(Thr) <=> AMP + Diphosphate + L-Threonyl-tRNA(Thr) (R03663, EC 6.1.1.3). Catalysed by threonyl-tRNA synthetase: TARS2 (106029358), 106033793, TARS1 (106036373).
L-Tryptophan => L-Tryptophanyl-tRNA(Trp). ATP + L-Tryptophan + tRNA(Trp) <=> AMP + Diphosphate + L-Tryptophanyl-tRNA(Trp) (R03664, EC 6.1.1.2). Catalysed by tryptophanyl-tRNA synthetase: WARS1 (106036003), WARS2 (106045749).
L-Aspartate => L-Aspartyl-tRNA(Asp). tRNA(Asp) + L-Aspartate + ATP <=> L-Aspartyl-tRNA(Asp) + Diphosphate + AMP (R05577, EC 6.1.1.12). Catalysed by aspartyl-tRNA synthetase: DARS2 (106047779); aspartyl-tRNA synthetase: DARS1 (106039325).
L-Glutamate => L-Glutamyl-tRNA(Glu). tRNA(Glu) + L-Glutamate + ATP <=> L-Glutamyl-tRNA(Glu) + Diphosphate + AMP (R05578, EC 6.1.1.17). Catalysed by glutamyl-tRNA synthetase: EARS2 (106046019); bifunctional glutamyl/prolyl-tRNA synthetase: EPRS1.
L-Serine => L-Seryl-tRNA(Sec). ATP + L-Serine + tRNA(Sec) <=> AMP + Diphosphate + L-Seryl-tRNA(Sec) (R08218, EC 6.1.1.11). Catalysed by seryl-tRNA synthetase: SARS1, SARS2.
L-Seryl-tRNA(Sec) => O-Phosphoseryl-tRNA(Sec). L-Seryl-tRNA(Sec) + ATP <=> O-Phosphoseryl-tRNA(Sec) + ADP (R08223, EC 2.7.1.164). Catalysed by O-phosphoseryl-tRNA(Sec) kinase: PSTK (106038990).
O-Phosphoseryl-tRNA(Sec) => L-Selenocysteinyl-tRNA(Sec). O-Phosphoseryl-tRNA(Sec) + Selenophosphoric acid + H2O <=> L-Selenocysteinyl-tRNA(Sec) + 2 Orthophosphate (R08224, EC 2.9.1.2). Catalysed by O-phospho-L-seryl-tRNASec:L-selenocysteinyl-tRNA synthase: SEPSECS (106035860).
